L-leucine biosynthesis in Nocardioides psychrotolerans

Class: Amino-acid biosynthesis. Proteins placed by automatic annotation (unreviewed entries).

Sub-pathway: L-leucine from 3-methyl-2-oxobutanoate
Step 1 of 4: 2-isopropylmalate synthase (EC 2.3.3.13). Genes: leuA (SAMN05216561_104287, A0A1I3F9N0)
  3-methyl-2-oxobutanoate + acetyl-CoA + H2O = (2S)-2-isopropylmalate + CoA + H(+) [RHEA:21524]
Step 2 of 4: 3-isopropylmalate dehydratase (EC 4.2.1.33). Genes: leuC (SAMN05216561_102201, A0A1I3CSA2), leuD (SAMN05216561_102202, A0A1I3CT73)
  (2R,3S)-3-isopropylmalate = (2S)-2-isopropylmalate [RHEA:32287]
Step 3 of 4: 3-isopropylmalate dehydrogenase (EC 1.1.1.85). Genes: leuB (SAMN05216561_102168, A0A1I3CPU8)
  (2R,3S)-3-isopropylmalate + NAD(+) = 4-methyl-2-oxopentanoate + CO2 + NADH [RHEA:32271]
Step 4 of 4: branched-chain-amino-acid transaminase (EC 2.6.1.42). Genes: SAMN05216561_102169 (A0A1I3CQE9)
  L-leucine + 2-oxoglutarate = 4-methyl-2-oxopentanoate + L-glutamate [RHEA:18321]
  L-valine + 2-oxoglutarate = 3-methyl-2-oxobutanoate + L-glutamate [RHEA:24813]
  L-isoleucine + 2-oxoglutarate = (S)-3-methyl-2-oxopentanoate + L-glutamate [RHEA:24801]
